Organism: Clostridium collagenovorans DSM 3089. Proteins placed by automatic annotation (unreviewed entries).

Sub-pathway: D-ribose 5-phosphate from beta-D-ribopyranose
Step 1 of 2: D-ribose pyranase (EC 5.4.99.62). Genes: rbsD (SAMN02745196_02617, A0A1M5Y4Q4)
  beta-D-ribopyranose = beta-D-ribofuranose [RHEA:25432]
Step 2 of 2: ribokinase (EC 2.7.1.15). Genes: rbsK (SAMN02745196_02609, A0A1M5Y2P0)
  D-ribose + ATP = D-ribose 5-phosphate + ADP + H(+) [RHEA:13697]

Pathway: D-ribose degradation (carbohydrate metabolism) in Clostridium collagenovorans DSM 3089.
